5-phospho-alpha-D-ribose 1-diphosphate biosynthesis in Paenibacillus psychroresistens

Class: Metabolic intermediate biosynthesis. Proteins placed by automatic annotation (unreviewed entries).

Sub-pathway: 5-phospho-alpha-D-ribose 1-diphosphate from D-ribose 5-phosphate (route I)
Step 1 of 1: ribose-phosphate diphosphokinase (EC 2.7.6.1). Genes: prs (EHS13_01980, A0A6B8RAP6), prs (EHS13_01490, A0A6B8RD52)
  D-ribose 5-phosphate + ATP = 5-phospho-alpha-D-ribose 1-diphosphate + AMP + H(+) [RHEA:15609]

Not placed at a step:
Member: phosphopentomutase (EC 5.4.2.7). Genes: deoB (EHS13_14390, A0A6B8RKT9)
  alpha-D-ribose 1-phosphate = D-ribose 5-phosphate [RHEA:18793]
  2-deoxy-alpha-D-ribose 1-phosphate = 2-deoxy-D-ribose 5-phosphate [RHEA:27658]
